Organism: Trinickia violacea. Proteins placed by automatic annotation (unreviewed entries).

Sub-pathway: L-homocysteine from S-adenosyl-L-homocysteine
Step 1 of 1: adenosylhomocysteinase (EC 3.13.2.1). Genes: ahcY (FAZ95_21020, A0A4P8ITG3)
  S-adenosyl-L-homocysteine + H2O = L-homocysteine + adenosine [RHEA:21708]

Pathway: L-homocysteine biosynthesis (amino-acid biosynthesis) in Trinickia violacea.
